Bile acid biosynthesis in Amphiprion percula

Class: Lipid metabolism. Proteins placed by automatic annotation (unreviewed entries).

Other members. Genes: ENSAPEG00000023644.1 (A0A3P8U939)
